Organism: Campylobacter avium LMG 24591. Proteins placed by automatic annotation (unreviewed entries).

Sub-pathway: L-serine from 3-phospho-D-glycerate
Step 1 of 3: phosphoglycerate dehydrogenase (EC 1.1.1.95); 2-oxoglutarate reductase (EC 1.1.1.399). Genes: serA (CAV_0801, A0A222MY18)
  (2R)-3-phosphoglycerate + NAD(+) = 3-phosphooxypyruvate + NADH + H(+) [RHEA:12641]
  (R)-2-hydroxyglutarate + NAD(+) = 2-oxoglutarate + NADH + H(+) [RHEA:49612]
Step 2 of 3: phosphoserine transaminase (EC 2.6.1.52). Genes: serC (CAV_0185, A0A222MUY0)
  O-phospho-L-serine + 2-oxoglutarate = 3-phosphooxypyruvate + L-glutamate [RHEA:14329]
  4-(phosphooxy)-L-threonine + 2-oxoglutarate = (R)-3-hydroxy-2-oxo-4-phosphooxybutanoate + L-glutamate [RHEA:16573]
Step 3 of 3: phosphoserine phosphatase (EC 3.1.3.3). Genes: serB (CAV_0117, A0A222MV60)
  O-phospho-D-serine + H2O = D-serine + phosphate [RHEA:24873]
  O-phospho-L-serine + H2O = L-serine + phosphate [RHEA:21208]

Pathway: L-serine biosynthesis (amino-acid biosynthesis) in Campylobacter avium LMG 24591.
